Mannan Metabolism in Nocardia transvalensis NBRC 15921
Subsystem of EMBL GEMs Nocardia transvalensis NBRC 15921, a genome-scale metabolic model of Nocardia transvalensis NBRC 15921. It holds 3 reactions and 1 gene.
The model file names no subsystems; reactions are grouped by the subsystem or pathway that their identifiers have in BiGG, VMH, KEGG or MetaCyc, so a group may be only a fragment of its pathway.

1. Hydrolysis of galactomannan (extracellular) (GALMAN600a_e)
   149 H2O + Galactomannan (n=600 repeat units mannose, alpha-1,4 man) -> 150 Galactomannan(n=4 repeat units mannose, alpha-1,4 man)  (extracellular space)
   Genes: WP_040745616.1

2. Hydrolysis of galactomannan (extracellular) (GALMAN600b_e)
   99 H2O + Galactomannan (n=600 repeat units mannose, alpha-1,4 man) -> 100 Galactomannan(n=6 repeat units mannose, alpha-1,4 man)  (extracellular space)
   Genes: WP_040745616.1

3. Hydrolysis of galactomannan (extracellular) (GALMAN600c_e)
   124 H2O + Galactomannan (n=600 repeat units mannose, alpha-1,4 man) -> 75 Galactomannan(n=4 repeat units mannose, alpha-1,4 man) + 50 Galactomannan(n=6 repeat units mannose, alpha-1,4 man)  (extracellular space)
   Genes: WP_040745616.1